Organism: Equus caballus

Receptors in cell-cell communication lists:
1. LOC100066644: listed by ConnectomeDB2025; inferred from the human pair; PMID 23685786, 29997173

Ligand: CD52